Pathway: Base excision repair - Gordonia phthalatica
KEGG pathway goq03410
Organism: Gordonia phthalatica (Prokaryotes > Bacteria > Actinomycetota > Gordonia)
The steps and any description are KEGG's general ones. This genome's genes are matched to them by orthology.
Only part of this genome's gene assignments is listed here.
Class: Genetic Information Processing > Replication and repair

[Genes]
ACH46_07910: 3-methyladenine DNA glycosylase [K01246; EC 3.2.2.20]
ACH46_12095: DNA polymerase I [K02335; EC 2.7.7.7]
ACH46_17290: adenine glycosylase [K03575; EC 3.2.2.31]
ACH46_04060: DNA lyase [K10563; EC 3.2.2.23, 4.2.99.18]
